A KEGG organism pathway
Organism: Gemella haemolysans (Prokaryotes > Bacteria > Bacilli > Gemella)
Derived from the reference map by orthology, which does not show that the pathway is active here.
Only part of this genome's gene assignments is listed here.

## Reactions
L-Alanine <=> D-Alanine (R00401, EC 5.1.1.1). Catalysed by alanine racemase: alr2 (NCTC10459_00292), alr (NCTC10459_00754).
D-Alanine => D-Alanyl-D-alanine. ATP + 2 D-Alanine <=> ADP + Orthophosphate + D-Alanyl-D-alanine (R01150, EC 6.3.2.4). Catalysed by D-alanine-D-alanine ligase: ddl (NCTC10459_00782).
D-Alanine => O-D-Alanyl-poly(ribitol phosphate). ATP + D-Alanine + Poly(ribitol phosphate) <=> AMP + Diphosphate + O-D-Alanyl-poly(ribitol phosphate) (R02718, EC 6.1.1.13). Catalysed by D-alanine--poly(phosphoribitol) ligase subunit 1: dltA (NCTC10459_01195); D-alanine--poly(phosphoribitol) ligase subunit 2: dltC (NCTC10459_01193).
D-Glutamate => UDP-N-acetylmuramoyl-L-alanyl-D-glutamate. ATP + UDP-N-acetylmuramoyl-L-alanine + D-Glutamate <=> ADP + Orthophosphate + UDP-N-acetylmuramoyl-L-alanyl-D-glutamate (R02783, EC 6.3.2.9). Catalysed by UDP-N-acetylmuramoylalanine--D-glutamate ligase: murD (NCTC10459_00674).
L-Glutamate <=> D-Glutamate (R00260, EC 5.1.1.3). Catalysed by glutamate racemase: murI (NCTC10459_00870), NCTC10459_00993.
meso-2,6-Diaminoheptanedioate => L-Lysine. meso-2,6-Diaminoheptanedioate <=> L-Lysine + CO2 (R00451, EC 4.1.1.20). Catalysed by diaminopimelate decarboxylase: lysA (NCTC10459_00287).

This pathway is D-Amino acid metabolism - Gemella haemolysans.
KEGG pathway gha00470
Class: Metabolism > Metabolism of other amino acids
